A KEGG organism pathway
Organism: Francisella tularensis subsp. novicida U112 (Prokaryotes > Bacteria > other Gammaproteobacteria > Francisella)
Derived from the reference map by orthology, which does not show that the pathway is active here.

[Reactions]
* Ammonia => L-Glutamine. ATP + L-Glutamate + Ammonia <=> ADP + Orthophosphate + L-Glutamine (R00253, EC 6.3.1.2). Catalysed by glutamine synthetase: AW25_28.
* L-Glutamine => Carbamoyl phosphate. 2 ATP + L-Glutamine + HCO3- + H2O <=> 2 ADP + Orthophosphate + L-Glutamate + Carbamoyl phosphate (R00575, EC 6.3.5.5). Catalysed by carbamoyl-phosphate synthase large subunit: carB (AW25_182); carbamoyl-phosphate synthase small subunit: carA (AW25_181).
* L-Glutamate <=> Ammonia. L-Glutamate + NADP+ + H2O <=> 2-Oxoglutarate + Ammonia + NADPH + H+ (R00248, EC 1.4.1.4). Catalysed by glutamate dehydrogenase (NADP+): gdh (AW25_468).
* L-Glutamine => Ammonia. L-Glutamine + H2O <=> L-Glutamate + Ammonia (R00256, EC 3.5.1.2, 6.3.5.5). Catalysed by glutaminase: glsA (AW25_29); carbamoyl-phosphate synthase large subunit: carB; carbamoyl-phosphate synthase small subunit: carA.
* 2-Oxoglutarate => L-Glutamate. L-Aspartate + 2-Oxoglutarate <=> Oxaloacetate + L-Glutamate (R00355, EC 2.6.1.1). Catalysed by aspartate aminotransferase: AW25_1624, AW25_262, AW25_861.

This pathway is Arginine biosynthesis - Francisella tularensis subsp. novicida U112.
KEGG pathway ftx00220
Class: Metabolism > Amino acid metabolism
